Protein homeostasis > ubiquitin-proteasome system > ubiquitin-fold protein conjugation > Cullin-based ubiquitylation complexes > CUL4-DDB1 E3 ubiquitin ligase complexes > substrate adaptor activities > substrate adaptor (ABD1)
Zostera marina, MapMan bin assignment (PLAZA 5.0)

Identifier: 19.2.2.8.3.4.2
Parent bin: Protein homeostasis > ubiquitin-proteasome system > ubiquitin-fold protein conjugation > Cullin-based ubiquitylation complexes > CUL4-DDB1 E3 ubiquitin ligase complexes > substrate adaptor activities

Genes assigned to this bin (1):
- Zosma01g18630
